Pathway: Glycosylphosphatidylinositol (GPI)-anchor biosynthesis - Oryzias latipes (Japanese medaka)
KEGG pathway ola00563
Organism: Oryzias latipes (Japanese medaka) (Eukaryotes > Animals > Fishes > other Teleostei)
Projected from a reference pathway through KEGG orthologs, so not all of it need apply to this organism.
Class: Metabolism > Glycan biosynthesis and metabolism

Cell surface proteins can be attached to the cell membrane via the glycolipid structure called glycosylphosphatidylinositol (GPI) anchor. Hundreds of GPI-anchored proteins have been identified in many eukaryotes ranging from protozoa and fungi to mammals. All protein-linked GPI anchors share a common core structure, characterized by the substructure Man (a1-4) GlcN (a1-6) myo-inositol-1P-lipid. Biosynthesis of GPI anchors proceeds in three stages: (i) preassembly of a GPI precursor in the ER membrane, (ii) attachment of the GPI to the C-terminus of a newly synthesized protein in the lumen of the ER, and (iii) lipid remodeling and/or carbohydrate side-chain modifications in the ER and the Golgi. Defects of GPI anchor biosynthesis gene result in a genetic disorder, paroxysmal nocturnal hemoglobinuria.

GPI-anchor remodeling (module M00983, complete in this genome):
1) C22970 => C22971. C22970 + H2O <=> C22971 + Hexadecanoic acid (R13398, EC 3.-.-.-). Catalysed by GPI inositol-deacylase: pgap1 (101174236).
2) C22971 => C22963. C22971 + H2O <=> C22963 + Ethanolamine phosphate (R13399, EC 3.1.-.-). Catalysed by ethanolamine phosphate phosphodiesterase: mppe1 (101174374).
3) C22963 => C22964. C22963 + H2O <=> C22964 + Unsaturated fatty acid (R13394, EC 3.1.1.-). Catalysed by post-GPI attachment to proteins factor 3: pgap3 (101169071).
4) C22964 => C22965. C22964 + Stearoyl-CoA <=> C22965 + CoA (R13396, EC 2.3.1.-). Catalysed by post-GPI attachment to proteins factor 2: 101159033, pgap2 (101163350).

GPI-anchor biosynthesis, core oligosaccharide (module M00065, partly present):
1) 1-Phosphatidyl-D-myo-inositol => (GlcNAc)1 (Ino-P)1. UDP-N-acetyl-D-glucosamine + 1-Phosphatidyl-D-myo-inositol <=> UDP + G00143 (R05916, EC 2.4.1.198). Catalysed by phosphatidylinositol N-acetylglucosaminyltransferase subunit A: piga (101175518); phosphatidylinositol N-acetylglucosaminyltransferase subunit H: pigh (101168339); phosphatidylinositol N-acetylglucosaminyltransferase subunit Q: pigq (101171413); phosphatidylinositol N-acetylglucosaminyltransferase subunit P: pigp (101157891); dolichol phosphate-mannose biosynthesis regulatory protein: dpm2 (101159176).
2) (GlcNAc)1 (Ino-P)1 => (GlcN)1 (Ino-P)1. G00143 + H2O <=> G00144 + Acetate (R05917, EC 3.5.1.89). Catalysed by N-acetylglucosaminylphosphatidylinositol deacetylase: pigl (101171602).
3) (GlcN)1 (Ino-P)1 => (GlcN)1 (Ino(acyl)-P)1. G00144 + Palmitoyl-CoA <=> G00145 + CoA (R05918, EC 2.3.-.-). Catalysed by glucosaminylphosphatidylinositol acyltransferase: pigw (101167143).
4) (GlcN)1 (Ino(acyl)-P)1 => (GlcN)1 (Ino(acyl)-P)1 (Man)1. Dolichyl phosphate D-mannose + G00145 <=> Dolichyl phosphate + G00146 (R05919, EC 2.4.1.-). Catalysed by GPI mannosyltransferase 1 subunit M: pigm (101166013); GPI mannosyltransferase 1 subunit X: pigx (105353873).
5) (GlcN)1 (Ino(acyl)-P)1 (Man)1 <=> (GlcN)1 (Ino(acyl)-P)1 (Man)2. G00146 + Dolichyl phosphate D-mannose <=> G13128 + Dolichyl phosphate (R12350, EC 2.4.1.-). Catalysed by GPI mannosyltransferase 2: pigv (101174530).
6) (GlcN)1 (Ino(acyl)-P)1 (Man)2 <=> (GlcN)1 (Ino(acyl)-P)1 (Man)2 (EtN)1 (P)1. G13128 + Phosphatidylethanolamine <=> G00148 + 1,2-Diacyl-sn-glycerol (R12351, EC 2.7.-.-). Catalysed by GPI ethanolamine phosphate transferase 1: pign (101163532).
7) (GlcN)1 (Ino(acyl)-P)1 (Man)2 (EtN)1 (P)1 => (GlcN)1 (Ino(acyl)-P)1 (Man)3 (EtN)1 (P)1. Dolichyl phosphate D-mannose + G00148 <=> Dolichyl phosphate + G00149 (R05922, EC 2.4.1.-). Catalysed by GPI mannosyltransferase 3: pigb (101164141).
8) (GlcN)1 (Ino(acyl)-P)1 (Man)3 (EtN)1 (P)1 => (GlcN)1 (Ino(acyl)-P)1 (Man)3 (EtN)2 (P)2. Phosphatidylethanolamine + G00149 <=> 1,2-Diacyl-sn-glycerol + G13044 (R08107, EC 2.7.-.-). Catalysed by GPI ethanolamine phosphate transferase 2/3 subunit F: pigf (105357965); GPI ethanolamine phosphate transferase 3 subunit O: pigo (101156144).
9) (GlcN)1 (Ino(acyl)-P)1 (Man)3 (EtN)2 (P)2 => (GlcN)1 (Ino(acyl)-P)1 (Man)3 (EtN)3 (P)3. Phosphatidylethanolamine + G13044 <=> 1,2-Diacyl-sn-glycerol + G13152 (R12702, EC 2.7.-.-). Catalysed by GPI ethanolamine phosphate transferase 2/3 subunit F: pigf; ethanolamine phosphate transferase 2 subunit G: pigg (101158779).

Further reactions:
(GlcN)1 (Ino(acyl)-P)1 (Man)4 (EtN)1 (P)1 + Phosphatidylethanolamine => (GlcN)1 (Ino(acyl)-P)1 (Man)4 (EtN)2 (P)2. Phosphatidylethanolamine + G00140 <=> 1,2-Diacyl-sn-glycerol + G00141 (R05923, EC 2.7.-.-). Catalysed by GPI ethanolamine phosphate transferase 2/3 subunit F: pigf; GPI ethanolamine phosphate transferase 3 subunit O: pigo.
(GlcN)1 (Ino(acyl)-P)1 (Man)4 (EtN)2 (P)2 + Phosphatidylethanolamine => (GlcN)1 (Ino(acyl)-P)1 (Man)4 (EtN)3 (P)3. Phosphatidylethanolamine + G00141 <=> 1,2-Diacyl-sn-glycerol + G00151 (R05924, EC 2.7.-.-). Catalysed by GPI ethanolamine phosphate transferase 2/3 subunit F: pigf; ethanolamine phosphate transferase 2 subunit G: pigg.
C22972 => Hexadecanoic acid + C22966. C22972 + H2O <=> C22966 + Hexadecanoic acid (R12687, EC 3.-.-.-). Catalysed by GPI inositol-deacylase: pgap1.

Other genes on the map:
gpaa1 (101170374): glycosylphosphatidylinositol anchor attachment 1 protein [K05289]
pigk (101169391): GPI-anchor transamidase [K05290]
pigs (101171515): GPI transamidase component PIG-S [K05291]
pigt (101171830): GPI transamidase component PIG-T [K05292]
pigu (101171159): phosphatidylinositol glycan anchor biosynthesis class U protein [K05293]

Compounds on the reference map, across all species:
Palmitoyl-CoA; Ethanolamine phosphate; Phosphatidylethanolamine; 1-Phosphatidyl-D-myo-inositol; (GlcNAc)1 (Ino-P)1; (GlcN)1 (Ino-P)1; (GlcN)1 (Ino(acyl)-P)1; (GlcN)1 (Ino(acyl)-P)1 (Man)1; (GlcN)1 (Ino(acyl)-P)1 (Man)2 (EtN)1 (P)1; (GlcN)1 (Ino(acyl)-P)1 (Man)3 (EtN)1 (P)1; UDP-N-acetyl-D-glucosamine; Dolichyl phosphate D-mannose; 6-(alpha-D-glucosaminyl)-1D-myo-inositol; (GlcN)1 (Ino(acyl)-P)1 (Man)3 (EtN)2 (P)2; (GlcN)1 (Man)3 (EtN)2 (P)2 (protein)1 (Ino-P)1; (GlcN)1 (Ino(acyl)-P)1 (Man)2; (GlcN)1 (Ino(acyl)-P)1 (Man)3 (EtN)3 (P)3 (protein)1; (GlcN)1 (Man)3 (EtN)3 (P)3 (protein)1 (Ino-P)1; (GlcN)1 (Ino(acyl)-P)1 (Man)3 (EtN)3 (P)3

Modules complete in this genome:
GPI-anchor remodeling (M00983)

Related pathways:
N-Glycan biosynthesis; Glycerophospholipid metabolism
